Organism: Medicago truncatula
Source: MtruncatulaCyc table of 20230103 (computationally predicted pathway/genome database)

Reactions in order:
1. acrolein + NADPH + H+ <=> allyl alcohol + NADP+ (EC 1.1.1.54)
   enzyme: acrolein aldehyde reductase, encoded by MtrunA17_Chr4g0009531, MtrunA17_Chr4g0009581, MtrunA17_Chr4g0009611, MtrunA17_Chr4g0009621, MtrunA17_Chr4g0018921, MtrunA17_Chr7g0239701, MtrunA17_Chr8g0368921, MtrunA17_Chr8g0368931
2. acrolein + NADPH + H+ => 1-propanal + NADP+ (EC 1.3.1)
   no enzyme is linked to this step in the database
3. H+ + methylglyoxal + NADPH => hydroxyacetone + NADP+ (EC 1.1.1.21)
   enzyme: methylglyoxal reductase, encoded by MtrunA17_Chr0c30g0494101, MtrunA17_Chr1g0182511, MtrunA17_Chr1g0191751, MtrunA17_Chr4g0009531, MtrunA17_Chr4g0009581, MtrunA17_Chr4g0009611, MtrunA17_Chr4g0009621, MtrunA17_Chr4g0018921, MtrunA17_Chr4g0074511, MtrunA17_Chr5g0405601, MtrunA17_Chr7g0239701, MtrunA17_Chr7g0259521, MtrunA17_Chr7g0259531, MtrunA17_Chr7g0272961, MtrunA17_Chr8g0368921, MtrunA17_Chr8g0368931
4. (Z)-3-hexanal + NADPH + H+ => (Z)-hex-3-en-ol + NADP+ (EC 1.1.1)
   enzyme: cis-3-hexenal reducatase, encoded by MtrunA17_Chr0c30g0494101, MtrunA17_Chr1g0182511, MtrunA17_Chr1g0191751, MtrunA17_Chr4g0074511, MtrunA17_Chr5g0405601, MtrunA17_Chr7g0259521, MtrunA17_Chr7g0259531, MtrunA17_Chr7g0272961
5. (E)-2-hexenal + NADPH + H+ => (E)-2-hexenol + NADP+ (EC 1.1.1.2)
   enzyme: trans-2-hexenal reductase, encoded by MtrunA17_Chr0c30g0494101, MtrunA17_Chr1g0182511, MtrunA17_Chr1g0191751, MtrunA17_Chr4g0009531, MtrunA17_Chr4g0009581, MtrunA17_Chr4g0009611, MtrunA17_Chr4g0009621, MtrunA17_Chr4g0018921, MtrunA17_Chr4g0074511, MtrunA17_Chr5g0405601, MtrunA17_Chr7g0239701, MtrunA17_Chr7g0259521, MtrunA17_Chr7g0259531, MtrunA17_Chr7g0272961, MtrunA17_Chr8g0368921, MtrunA17_Chr8g0368931
6. (E)-2-pentenal + NADPH + H+ => (E)-2-pentenol + NADP+ (EC 1.1.1)
   enzyme: trans-2-pentenal reductase, encoded by MtrunA17_Chr0c30g0494101, MtrunA17_Chr1g0182511, MtrunA17_Chr1g0191751, MtrunA17_Chr4g0009531, MtrunA17_Chr4g0009581, MtrunA17_Chr4g0009611, MtrunA17_Chr4g0009621, MtrunA17_Chr4g0018921, MtrunA17_Chr4g0074511, MtrunA17_Chr5g0405601, MtrunA17_Chr7g0239701, MtrunA17_Chr7g0259521, MtrunA17_Chr7g0259531, MtrunA17_Chr7g0272961, MtrunA17_Chr8g0368921, MtrunA17_Chr8g0368931
7. trans-4-hexen-3-one + NADPH + H+ => hexan-3-one + NADP+ (EC 1.3.1)
   no enzyme is linked to this step in the database
8. pent-1-en-3-one + NADPH + H+ => 1-pentan-3-one + NADP+ (EC 1.3.1)
   no enzyme is linked to this step in the database
9. but-1-en-3-one + NADPH + H+ => butan-2-one + NADP+ (EC 1.3.1)
   no enzyme is linked to this step in the database
10. (Z)-but-2-enal + NADPH + H+ => 1-butanal + NADP+ (EC 1.3.1)
   no enzyme is linked to this step in the database

Genes (16): MtrunA17_Chr4g0009531, MtrunA17_Chr4g0009581, MtrunA17_Chr4g0009611, MtrunA17_Chr4g0009621, MtrunA17_Chr4g0018921, MtrunA17_Chr7g0239701, MtrunA17_Chr8g0368921, MtrunA17_Chr8g0368931, MtrunA17_Chr0c30g0494101, MtrunA17_Chr1g0182511, MtrunA17_Chr1g0191751, MtrunA17_Chr4g0074511, MtrunA17_Chr5g0405601, MtrunA17_Chr7g0259521, MtrunA17_Chr7g0259531, MtrunA17_Chr7g0272961

Pathway name: detoxification of reactive carbonyls in chloroplasts

Identifier: PWY-6786
Synonyms: detoxification of small reactive electrophile species in chloroplasts
Pathway class: Metabolic Clusters; Detoxification
Linked pathways: (Z)-3-hexanal -> lipid peroxidation; (E)-2-pentenal -> lipid peroxidation; pent-1-en-3-one -> lipid peroxidation; (E)-2-hexenal -> lipd peroxidation; trans-4-hexen-3-one -> lipid peroxidation; but-1-en-3-one -> lipid peroxidation; (Z)-but-2-enal -> lipid peroxidation; acrolein -> lipid peroxidation
Evidence in the reference record: author statement, experimental
References: PMID 21169366, 19616008

Summary (from the reference record of this pathway):
General Background Oxidative stress in plants often occurs in response to biotic and abiotic stresses. The reactive oxygen species that form under oxidative stress can damage numerous biomolecules, including proteins and lipids. The chloroplast, an organelle often subject to oxidative stress, contains a high proportion of linolenic and linoleic acids in its membrane. When these prevalent fatty acids undergo lipid peroxidation, a variety of short-chain carbonyls may be formed. A subset of these, α,β-unsaturated carbonyls, such as acrolein are known to cause damage to cells and tissues. In chloroplasts, this damage can threaten to disrupt to vital process of photosynthesis [PMID 18538576, 19578873, 12694595]. Therefore, several mechnisms for detoxifying these reactive carbonyl compounds are present in chloroplasts [PMID 21169366]. Glutathione-S-transferase (GST)-based modification of toxic compounds is one robust system that is supported by high levels of glutathione in the chloroplast. But, there is evidence that compounds such as acrolein reduce the rate of photosynthesis when glutathione needed for detoxification in not available to allow the function of several Calvin cycle enzymes [PMID 19578873]. The NADPH-dependent set of reactions depicted in this metabolic cluster provide another means for reducing the toxicity of reactive eletrophilic carbonyl compounds in the chloroplast [PMID 21169366, 19616008]. Similar pathways for detoxification are likely to exist in the mitochondria and cytosol, but, they will be carried out by a set of related enzymes present in those compartments [PMID 21169366]. About This Pathway Two different type of enzymatic activities that can be used to minimize the threat posed by reactive carbonyl compounds are shown in this metabolic cluster. AOR acts to reduce the the unsaturated bond on α,β-unsaturated carbonyls, leading to the production of saturated ketones and aldehydes. Although the action of this enzyme is important, it cannot detoxify the whole assortment of reactive carbonyl compounds on its own. First, it does not show strong activity against α,β-unsaturated carbonyls that have more than 5 carbons. Second, the saturated aldehydes produced by AOR can also be dangerous to the plant. Therefore, additional enzymes with over-lapping substrate specificities, namely, a chloroplastic aldo-keto reductase and chloroplastic aldehyde reductase contribute to the protection of this organelle by reducing the carbonyl groups on toxic compounds to yield the corresponding alcohols [PMID 21169366, 19616008].
